Klebsiella_quasipneumoniae_IF2SW_B3 (RamanLab/Metabolic-Modelling-of-the-ISS-Microbiome): Purine metabolism
Organism: Klebsiella quasipneumoniae
8 reactions.
The model file names no subsystems; reactions are grouped by the subsystem or pathway that their identifiers have in BiGG, VMH, KEGG or MetaCyc, so a group may be only a fragment of its pathway.

reaction | equation | compartment | EC | gene rule | PMID
rxn04457_c0: rxn04457 | 5-Hydroxy-2-oxo-4-ureido-2,5-dihydro-1H-imidazole-5-carboxylate → CO2 + (R)-Allantoin | cytosol | - | - | -
rxn00327_c0: (S)-ureidoglycolate amidohydrolase (decarboxylating) | 2 H+ + H2O + Ureidoglycolate → 2 NH3 + Glyoxalate + CO2 | cytosol | 3.5.1.116, 3.5.3.19 | - | -
rxn00101_c0: Urea amidohydrolase | Urea + H2O + 2 H+ → 2 NH3 + CO2 | cytosol | 3.5.1.5 | - | -
rxn00916_c0: Xanthosine-5'-phosphate:ammonia ligase (AMP-forming) | PPi + GMP + 3 H+ + AMP → XMP + NH3 + ATP | cytosol | 6.3.4.1, 6.3.5.2 | - | -
rxn01544_c0: XMP:pyrophosphate phosphoribosyltransferase | PPi + XMP + H+ → XAN + PRPP | cytosol | 2.4.2.8, 2.4.2.22 | - | -
rxn01524_c0: Xanthine:oxygen oxidoreductase | XAN + H2O + O2 → H2O2 + Urate | cytosol | 1.17.3.2 | - | -
rxn01523_c0: Urate:oxygen oxidoreductase | H2O + Urate + O2 → 5-Hydroxyisourate + H2O2 | cytosol | 1.7.3.3 | - | -
rxn01352_c0: dGTP triphosphohydrolase | Triphosphate + Deoxyguanosine → H2O + dGTP | cytosol | 3.1.5.1 | - | -